Staphyloxanthin biosynthesis in Oceanobacillus iheyensis HTE831

Class: Carotenoid biosynthesis. Proteins placed by automatic annotation (unreviewed entries).

Other members. Genes: OB2457 (Q8ENM4)
